Purine nucleoside salvage in Spizaetus tyrannus

Class: Purine metabolism. Proteins placed by automatic annotation (unreviewed entries).

Member: purine-nucleoside phosphorylase (EC 2.4.2.1). Genes: Pnp (SPITYR_R02114, A0A7L0C1I0)
  guanosine + phosphate = alpha-D-ribose 1-phosphate + guanine [RHEA:13233]
  inosine + phosphate = alpha-D-ribose 1-phosphate + hypoxanthine [RHEA:27646]
  2'-deoxyinosine + phosphate = 2-deoxy-alpha-D-ribose 1-phosphate + hypoxanthine [RHEA:27750]
  2'-deoxyguanosine + phosphate = 2-deoxy-alpha-D-ribose 1-phosphate + guanine [RHEA:27738]
